Organism: Pseudobacter ginsenosidimutans Gsoil 221, genome GCF_007970185.1 (Bacteroidota); 3 of 7 orthologous groups of one pathway present.

- Dcd, dCTP deaminase (COG0717; EC 3.5.4.13): FSB84_RS18335 (WP_127124599.1, 178 aa)
  dCTP + H2O + H(+) = dUTP + NH4(+)
- Dut, dUTP pyrophosphatase (dUTPase) (COG0756; EC 3.6.1.23): FSB84_RS03550 (WP_192909897.1, 147 aa)
  dUTP + H2O = dUMP + diphosphate + H(+)
- ThyA, Thymidylate synthase (COG0207; EC 2.1.1.45): FSB84_RS29165 (WP_130543981.1, 270 aa)
  dUMP + (6R)-5,10-methylene-5,6,7,8-tetrahydrofolate = 7,8-dihydrofolate + dTMP
Not found in this genome: NrdD (COG1328), Dut2 (COG4508), ThyX (COG1351), Tmk (COG0125)

Pathway or system: Thymidylate biosynthesis.
